Nitrotoluene degradation in Acinetobacter sp. (strain JCM 1667 / KCTC 23045 / DR1)
Subsystem of Path2Models BMID000000141818, a genome-scale metabolic model of Acinetobacter sp. (strain JCM 1667 / KCTC 23045 / DR1). It holds 3 reactions and 2 genes.
The model assigns no subsystems; reactions are grouped by the KEGG pathway of their KEGG reaction, so a group may be only a fragment of its pathway. Arrows are two-way because the pipeline did not curate directions.

1. R08042 (MNXR17785_i), EC 1.-.-.-
   H2O + 2-hydroxylamino-4,6-dinitrotoluene + 2 NAD(+) ⇌ 2 H(+) + 2 NADH(2-) + 2,4,6-trinitrotoluene  (intracellular)
   Genes: AOLE_RS04170 or nfsB

2. R08017 (MNXR17762_i), EC 1.-.-.-
   2 H(+) + 2 NADH(2-) + 2,4,6-trinitrotoluene ⇌ 4-hydroxylamino-2,6-dinitrotoluene + H2O + 2 NAD(+)  (intracellular)
   Genes: AOLE_RS04170 or nfsB

3. R08014 (MNXR8970_i), EC 1.-.-.-, 1.7.1.-
   2 H(+) + 2,4,6-trinitrotoluene + 2 NADPH ⇌ 4-hydroxylamino-2,6-dinitrotoluene + H2O + 2 NADP(+)  (intracellular)
   Genes: AOLE_RS04170 or nfsB